Signaling by FGFR4

Organism: Rattus norvegicus
Source: Reactome R-RNO-5654743; GO: fibroblast growth factor receptor signaling pathway (GO:0008543)

Inferred computationally, by protein orthology, from the curated human pathway; names of forms and residue numbers follow that pathway's proteins.

References, PMID: 15863038, 15863030, 7917292, 20602996, 15567848, 19247306, 12080084, 16597617

Parent pathway: Signaling by FGFR
Contains the pathways:
- Negative regulation of FGFR4 signaling
- Downstream signaling of activated FGFR4
- FGFR4 ligand binding and activation

Genes (sub-pathways included) (41): Braf, Cbl, Fgf1, Fgf16, Fgf17, Fgf18, Fgf19, Fgf2, Fgf20, Fgf23, Fgf4, Fgf6, Fgf8, Fgf9, Fgfr4, Frs2, Frs3, Gab1, Grb2, Hras, Klb, Kras, Mapk1, Mapk3, Mknk1, Nras, Pik3ca, Pik3r1, Plcg1, Ppp2ca, Ppp2cb, Ppp2r1a, Ptpn11, Rps27a, Shc1, Sos1, Spry2, Src, Uba52, Ubb, Ubc